# Cell cycle organisation > organelle division > plastid division > dynamin-like protein (ARC5)

Organism: Fragaria vesca
Source: MapMan bin assignment (PLAZA 5.0)

Genes assigned to this bin (1):
- FvH4_5g30610

Identifier: 13.6.1.3
Parent bin: Cell cycle organisation > organelle division > plastid division
